Glycolysis in Brevundimonas halotolerans

Class: Carbohydrate degradation. Proteins placed by automatic annotation (unreviewed entries).

Sub-pathway: D-glyceraldehyde 3-phosphate and glycerone phosphate from D-glucose
Step 2 of 4: glucose-6-phosphate isomerase (EC 5.3.1.9). Genes: pgi (FHS65_001154, A0A7W9A2T8)
  alpha-D-glucose 6-phosphate = beta-D-fructose 6-phosphate [RHEA:11816]
Step 4 of 4: fructose-bisphosphate aldolase (EC 4.1.2.13). Genes: FHS65_000695 (A0A7W9E664)
  beta-D-fructose 1,6-bisphosphate = D-glyceraldehyde 3-phosphate + dihydroxyacetone phosphate [RHEA:14729]

Sub-pathway: D-glyceraldehyde 3-phosphate from glycerone phosphate
Step 1 of 1: triose-phosphate isomerase (EC 5.3.1.1). Genes: tpiA (FHS65_000452, A0A7W9A1K8)
  D-glyceraldehyde 3-phosphate = dihydroxyacetone phosphate [RHEA:18585]

Sub-pathway: pyruvate from D-glyceraldehyde 3-phosphate
Step 2 of 5: phosphoglycerate kinase (EC 2.7.2.3). Genes: pgk (FHS65_000692, A0A7W9A215)
  (2R)-3-phosphoglycerate + ATP = (2R)-3-phospho-glyceroyl phosphate + ADP [RHEA:14801]
Step 3 of 5: phosphoglycerate mutase (2,3-diphosphoglycerate-dependent) (EC 5.4.2.11); phosphoglycerate mutase (2,3-diphosphoglycerate-independent) (EC 5.4.2.12). Genes: gpmA (FHS65_001248, A0A7W9E706)
  (2R)-2-phosphoglycerate = (2R)-3-phosphoglycerate [RHEA:15901]
Step 4 of 5: phosphopyruvate hydratase (EC 4.2.1.11). Genes: eno (FHS65_000287, A0A7W9A195)
  (2R)-2-phosphoglycerate = phosphoenolpyruvate + H2O [RHEA:10164]
Step 5 of 5: pyruvate kinase (EC 2.7.1.40). Genes: FHS65_000630 (A0A7W9A2B6)
  pyruvate + ATP = phosphoenolpyruvate + ADP + H(+) [RHEA:18157]
